L-methionine biosynthesis via de novo pathway in Acinetobacter tjernbergiae DSM 14971 = CIP 107465

Class: Amino-acid biosynthesis. Proteins placed by automatic annotation (unreviewed entries).

Sub-pathway: L-homoserine from L-aspartate
Step 1 of 3: aspartate kinase (EC 2.7.2.4). Genes: F990_00610 (V2V3N3)
  L-aspartate + ATP = 4-phospho-L-aspartate + ADP [RHEA:23776]
Step 2 of 3: aspartate-semialdehyde dehydrogenase (EC 1.2.1.11). Genes: asd (F990_01806, V2W681)
  L-aspartate 4-semialdehyde + phosphate + NADP(+) = 4-phospho-L-aspartate + NADPH + H(+) [RHEA:24284]
Step 3 of 3: homoserine dehydrogenase (EC 1.1.1.3). Genes: F990_01527 (V2UMC5)
  L-homoserine + NAD(+) = L-aspartate 4-semialdehyde + NADH + H(+) [RHEA:15757]

Sub-pathway: O-succinyl-L-homoserine from L-homoserine
Step 1 of 1: homoserine O-succinyltransferase (EC 2.3.1.46). Genes: metXS (F990_02578, V2V136)
  L-homoserine + succinyl-CoA = O-succinyl-L-homoserine + CoA [RHEA:22008]

Sub-pathway: L-homocysteine from O-succinyl-L-homoserine
Step 1 of 1. Genes: metZ (F990_01097, V2V663)
  O-succinyl-L-homoserine + hydrogen sulfide = L-homocysteine + succinate [RHEA:27826]

Sub-pathway: L-methionine from L-homocysteine (MetH route)
Step 1 of 1: methionine synthase (EC 2.1.1.13). Genes: F990_00244 (V2URI3)
  (6S)-5-methyl-5,6,7,8-tetrahydrofolate + L-homocysteine = (6S)-5,6,7,8-tetrahydrofolate + L-methionine [RHEA:11172]
